Pyruvate fermentation in Faecalicatena contorta

Class: Fermentation. Proteins placed by automatic annotation (unreviewed entries).

Sub-pathway: formate from pyruvate
Step 1 of 1: formate C-acetyltransferase (EC 2.3.1.54). Genes: SAMN05216529_12331 (A0A315ZQB4)
  formate + acetyl-CoA = pyruvate + CoA [RHEA:11844]
